L-tryptophan biosynthesis in Gossypium davidsonii

Class: Amino-acid biosynthesis. Proteins placed by automatic annotation (unreviewed entries).

Sub-pathway: L-tryptophan from chorismate
Step 5 of 5: tryptophan synthase (EC 4.2.1.20). Genes: Godav_012287 (A0A7J8RDD3), Godav_027424 (A0A7J8RW51)
  (1S,2R)-1-C-(indol-3-yl)glycerol 3-phosphate + L-serine = D-glyceraldehyde 3-phosphate + L-tryptophan + H2O [RHEA:10532]

Not placed at a step:
Other members. Genes: Godav_017452 (A0A7J8QTB8), Godav_009866 (A0A7J8SEJ9), Godav_024332 (A0A7J8SVI0), Godav_002834 (A0A7J8SZ16)
